A KEGG organism pathway
Organism: Loxodonta africana (African savanna elephant) (Eukaryotes > Animals > Mammals > Proboscidea)
Derived from the reference map by orthology, which does not show that the pathway is active here.

Interactions and regulation (reference wiring, genes placed by orthology):
- Key: -> activation, -| inhibition, => induced expression, =| repressed expression, --- binding, -+- dissociation, ..> indirect effect, -/- lost interaction, ... state change.
- HGS --- TSG101
- PPIA --- TNPO3
- TNPO3 --- CPSF7/CPSF6
- CPSF7/CPSF6 --- TNPO3
- TNPO3 --- PPIA
- RAN/100669230 [RAN] --- XPO1
- AFF4 --- CDK9; CCNT2/CCNT1; ELL2/ELL/ELL3; MLLT1/MLLT3
- CDK9 phosphorylates NELFA/NELFB/NELFCD and SUPT4H1/SUPT5H

Genes:
- FURIN (100670249): furin [K01349; EC 3.4.21.75]
- CDK9 (100658383): cyclin-dependent kinase 9 [K02211; EC 2.7.11.22, 2.7.11.23]
- PPIA (100670838): peptidyl-prolyl cis-trans isomerase A isoform X1 [K03767; EC 5.2.1.8]
- CCR5 (100169649): chemokine (C-C motif) receptor 5 [K04180]
- CXCR4 (100660744): C-X-C chemokine receptor type 4 [K04189]
- EP300 (100661096): LOW QUALITY PROTEIN: histone acetyltransferase p300 [K04498; EC 2.3.1.48]
- CREBBP (100663731): LOW QUALITY PROTEIN: CREB-binding protein [K04498; EC 2.3.1.48]
- KAT2A (100668740): LOW QUALITY PROTEIN: histone acetyltransferase KAT2A [K06062; EC 2.3.1.48]
- KAT2B (100671393): histone acetyltransferase KAT2B [K06062; EC 2.3.1.48]
- CD4 (100675007): LOW QUALITY PROTEIN: T-cell surface glycoprotein CD4 [K06454]
- BST2 (111751502): bone marrow stromal antigen 2 [K06731]
- RAN (100655400): GTP-binding nuclear protein Ran [K07936]
- 100669230: LOW QUALITY PROTEIN: GTP-binding nuclear protein Ran-like [K07936]
- PIN1 (100664380): peptidyl-prolyl cis-trans isomerase NIMA-interacting 1 isoform X1 [K09578; EC 5.2.1.8]
- MAP1B (100659701): microtubule-associated protein 1B isoform X1 [K10429]
- MAP1A (100671497): microtubule-associated protein 1A isoform X1 [K10429]
- MAP1S (100673878): microtubule-associated protein 1S [K10429]
- SMARCB1 (100674942): SWI/SNF-related matrix-associated actin-dependent regulator of chromatin subfamily B member 1 isoform X1 [K11648]
- 100662857: LOW QUALITY PROTEIN: E3 SUMO-protein ligase RanBP2 [K12172; EC 2.3.2.-]
- HGS (100677768): hepatocyte growth factor-regulated tyrosine kinase substrate isoform X1 [K12182]
- TSG101 (100667684): tumor susceptibility gene 101 protein [K12183]
- CHMP4B (100663611): charged multivesicular body protein 4b [K12194]
- CHMP6 (100661938): LOW QUALITY PROTEIN: charged multivesicular body protein 6 [K12195]
- VPS4A (100661089): vacuolar protein sorting-associated protein 4A isoform X1 [K12196]
- VPS4B (100674984): vacuolar protein sorting-associated protein 4B [K12196]
- PDCD6IP (100670258): programmed cell death 6-interacting protein isoform X2 [K12200]
- XPO1 (100664966): exportin-1 isoform X2 [K14290]
- NUP153 (100658595): nuclear pore complex protein Nup153 [K14296]
- CPSF7 (100653973): cleavage and polyadenylation specificity factor subunit 6/7 [K14398]
- CPSF6 (100666041): cleavage and polyadenylation specificity factor subunit 6/7 [K14398]
- 100654159: interferon-induced GTP-binding protein Mx1-like [K14754]
- 100654447: interferon-induced GTP-binding protein Mx1 [K14754]
- MX2 (100654728): interferon-induced GTP-binding protein Mx2 [K14754]
- SUPT4H1 (100659645): transcription elongation factor SPT4 [K15171]
- SUPT5H (100661576): transcription elongation factor SPT5 [K15172]
- NELFA (100670238): negative elongation factor A [K15179]
- NELFB (100662999): negative elongation factor B [K15180]
- NELFCD (100655489): negative elongation factor C/D [K15181]
- ELL2 (100663100): RNA polymerase II elongation factor ELL2 [K15183]
- ELL (100669293): RNA polymerase II elongation factor ELL [K15183]
- ELL3 (100671698): RNA polymerase II elongation factor ELL3 [K15183]
- AFF4 (100661683): AF4/FMR2 family member 4 [K15185]
- MLLT1 (100658348): protein ENL [K15187]
- MLLT3 (100664250): protein AF-9 isoform X1 [K15187]
- CCNT2 (100663491): cyclin T [K15188]
- CCNT1 (100668885): cyclin T [K15188]
- TNPO3 (100668054): transportin-3 [K15436]
- BICD2 (100656251): protein bicaudal D homolog 2 isoform X1 [K18739]
- BICD1 (100665379): protein bicaudal D homolog 1 [K18739]
- SAMHD1 (100674335): deoxynucleoside triphosphate triphosphohydrolase SAMHD1 [K22544; EC 3.1.5.-]
- PSIP1 (100668901): PC4 and SFRS1-interacting protein [K25057]
- SERINC5 (100674142): serine incorporator 5 [K25655]
- SERINC3 (100657148): serine incorporator 3 [K25661]
- FEZ1 (100662315): fasciculation and elongation protein zeta-1 [K25663]
- MDFIC (100661241): MyoD family inhibitor domain-containing protein [K27688]

Name of this pathway: Viral life cycle - HIV-1 - Loxodonta africana (African savanna elephant)
KEGG pathway lav03250
Class: Genetic Information Processing > Information processing in viruses
